RNA processing > ribonuclease activities
Tarenaya hassleriana, MapMan bin assignment (PLAZA 5.0)

Identifier: 16.6
Parent bin: RNA processing
Child terms with annotated genes: RNA processing > ribonuclease activities > endoribonuclease (RNase Z) (2); RNA processing > ribonuclease activities > protein-only ribonuclease (RNase P) (3); RNA processing > ribonuclease activities > RNA-dependent RNase P complex (14)

RNA processing > ribonuclease activities > endoribonuclease (RNase Z) (2):
THA.LOC104808329 THA.LOC104817970

RNA processing > ribonuclease activities > protein-only ribonuclease (RNase P) (3):
- THA.LOC104800971
- THA.LOC104804596
- THA.LOC104807737

RNA processing > ribonuclease activities > RNA-dependent RNase P complex (14):
THA.LOC104798683, THA.LOC104799825, THA.LOC104807090, THA.LOC104808447, THA.LOC104809392, THA.LOC104809595, THA.LOC104809599, THA.LOC104811437, THA.LOC104813123, THA.LOC104813222, THA.LOC104818946, THA.LOC104820657, THA.LOC104826952, THA.LOC104827352
